Nitrate reduction (assimilation) in Gynuella sunshinyii YC6258

Class: Nitrogen metabolism. Proteins placed by automatic annotation (unreviewed entries).

Other members. Genes: YC6258_01943 (A0A0C5VH66)
